Organism: Photobacterium ganghwense. Proteins placed by automatic annotation (unreviewed entries).

Sub-pathway: 1,4-dihydroxy-2-naphthoate from chorismate
Step 1 of 7: isochorismate synthase (EC 5.4.4.2). Genes: menF (ABT57_22840, A0A0J1GZP2)
  chorismate = isochorismate [RHEA:18985]
Step 2 of 7: 2-succinyl-5-enolpyruvyl-6-hydroxy-3-cyclohexene-1-carboxylic-acid synthase (EC 2.2.1.9). Genes: menD (ABT57_22845, A0A0J1GZE6)
  isochorismate + 2-oxoglutarate + H(+) = 5-enolpyruvoyl-6-hydroxy-2-succinyl-cyclohex-3-ene-1-carboxylate + CO2 [RHEA:25593]
Step 3 of 7: 2-succinyl-6-hydroxy-2,4-cyclohexadiene-1-carboxylate synthase (EC 4.2.99.20). Genes: menH (ABT57_22850, A0A0J1GZ97)
  5-enolpyruvoyl-6-hydroxy-2-succinyl-cyclohex-3-ene-1-carboxylate = (1R,6R)-6-hydroxy-2-succinyl-cyclohexa-2,4-diene-1-carboxylate + pyruvate [RHEA:25597]
Step 4 of 7: o-succinylbenzoate synthase (EC 4.2.1.113). Genes: menC (ABT57_22855, A0A0J1JRT6)
  (1R,6R)-6-hydroxy-2-succinyl-cyclohexa-2,4-diene-1-carboxylate = 2-succinylbenzoate + H2O [RHEA:10196]
Step 6 of 7: 1,4-dihydroxy-2-naphthoyl-CoA synthase (EC 4.1.3.36). Genes: menB (ABT57_11460, A0A0J1HCL5)
  2-succinylbenzoyl-CoA + H(+) = 1,4-dihydroxy-2-naphthoyl-CoA + H2O [RHEA:26562]

Pathway: 1,4-dihydroxy-2-naphthoate biosynthesis (quinol/quinone metabolism) in Photobacterium ganghwense.
